One subsystem of EMBL GEMs Bacillus tuaregi Marseille P2489, a genome-scale metabolic model of Bacillus tuaregi Marseille P2489: 3 reactions and 3 genes.
The model file names no subsystems; reactions are grouped by the subsystem or pathway that their identifiers have in BiGG, VMH, KEGG or MetaCyc, so a group may be only a fragment of its pathway.

reaction | equation | compartment | EC | gene rule | PMID
DCMP deaminase | DCMP + H+ + H2O <=> DUMP + Ammonium | cytosol | 3.5.4.12 | WP_071396975.1 | -
Nucleoside-triphosphatase (UTP) | H2O + UTP => H+ + Phosphate + UDP | cytosol | 3.6.1.5 | WP_071396612.1 | -
Pyrimidine-nucleoside phosphorylase (cytosine) | Cytosine + Alpha-D-Ribose 1-phosphate => Cytidine + Phosphate | cytosol | 2.4.2.2 | WP_071396559.1 | -

Subsystem: Pyrimidine metabolism